Pou3f3
Organism: Mus musculus (translated from human by orthology)
Identifier: P31361
Protein name: POU domain, class 3, transcription factor 3

Regulation collected from pathway and interaction resources:
- Signalling regulators without a cited paper, each activates Pou3f3: Cyren, Gabrq, Ntf3, Plvap, Prdx3, Ptpn4, Sct, Tnf [Wang]
- Dlx5 (Homeobox protein DLX-5) induces transcription of Pou3f3 [Pavlidis2021; PMID 18697905]
- Binding partners, no direction known: Ppp1r15a [HPRD, SPIKE; PMID 16169070]